Purine nucleoside salvage in Natronococcus amylolyticus DSM 10524

Class: Purine metabolism. Proteins placed by automatic annotation (unreviewed entries).

Member: purine-nucleoside phosphorylase (EC 2.4.2.1). Genes: C491_03040 (L9XHT8)
  a purine D-ribonucleoside + phosphate = a purine nucleobase + alpha-D-ribose 1-phosphate [RHEA:19805]
